flavin biosynthesis

Organism: Solanum lycopersicum
Source: LycoCyc Gramene table (computationally predicted pathway/genome database)

Identifier: RIBOSYN2-PWY
Synonyms: riboflavin, FMN and FAD biosynthesis; vitamin B2 biosynthesis
Pathway class: Flavin Biosynthesis
Evidence in the reference record: experimental

Summary (from the reference record of this pathway):
General background: Riboflavin (vitamin B2) is produced exclusively in microorganisms and plants and has to be taken up by humans through their diet. In addition, a large amount of riboflavin is manufactured biotechnically to satisfy the need for this vitamin in human and animal nutrition and as a food colorant [PMID 16010344]. Riboflavin is the precursor for the flavocoenzymes FMN and FAD which constitute essential cofactors in crucial life processes in all organisms such as electron transport, photosynthesis, fatty acid oxidation and vitamin metabolism [PMID 16183635]. About the pathway: The biosynthesis of riboflavin is fed by two branches and is built from one molecule of GTP and two molecules of ribulose 5-phosphate. The first committed step in the pathway is catalyzed by GTP cyclohydrolase II which is a bifunctional enzyme also expressing 3,4-dihydroxy-2-butanone 4-phosphate synthase activity. Therefore the enzyme catalyzes the first steps in both branches, i.e. the formation of the pyrimidine and of the carbohydrate from GTP and ribulose-5-phosphate, respectively [PMID 7642114] [PMID 10783978]. The deamination of the reaction product 2,5-diamino-6-ribosylamino-4(3H)-pyrimidinone 5'-phosphate to form 5-amino-6-ribosylamino-2,4(1H,3H)-pyrimidinedione 5'-phosphate is carried out by diaminohydroxyphosphoribosylaminopyrimidine deaminase which activity has been demonstrated in Arabidopsis thaliana [PMID 15208317]. The further metabolization to 5-amino-6-ribitylamino-2,4(1H,3H)-pyrimidinedione occurs by the consecutive action of a reductase and a phosphatase which both have not yet been identified in Arabidopsis. The condensation of that pyrimidine derivative with 3,4-dihydroxy-2-butanone-4-phosphate (from the ribulose 5-phosphate branch) to afford 6,7-dimethyl-8-ribityllumazine is carried out by 6,7-dimethyl-8-ribityllumazine (DMRL) synthase [PMID 10419541], an enzyme with a complex structure of 60 identical 16.5-kDa subunits [PMID 10595538]. The following dismutation of 6,7-dimethyl-8-ribityllumazine to form riboflavin is catalyzed by riboflavin synthase. The dismutation side-product 5-amino-6-ribitylamino-2,4(1H,3H)-pyrimidinedione is than recycled and fed back to the riboflavin biosynthetic route [PMID 15927885]. Beyond the scope of riboflavin biosynthesis the formation of the flavocoenzymes FMN and FAD is catalyzed by two phosphotransferases, i.e. riboflavin kinase and FMN adenylyltransferase, respectively. The former enzyme has been identified and characterized in Arabidopsis actually demonstrating the bifunctional nature of the enzyme as riboflavin synthase/FMN hydrolase [PMID 16183635].

Reactions in order:
1. 4 H2O + GTP => 3 H+ + 2 phosphate + 2,5-diamino-6-(5-phospho-D-ribosylamino)pyrimidin-4(3H)-one + formate (EC 3.5.4.25; GTP-CYCLOHYDRO-II-RXN)
   enzyme: GTP cyclohydrolase II, encoded by SGN-U583795, SGN-U566291
   enzyme: GTP cyclohydrolase II/3,4 dihydroxy-2-butanone-4-phosphate synthase, encoded by SGN-U575498, SGN-U570872, SGN-U584725
2. H+ + H2O + 2,5-diamino-6-(5-phospho-D-ribosylamino)pyrimidin-4(3H)-one => 5-amino-6-(5-phospho-D-ribosylamino)uracil + ammonium (EC 3.5.4.26; RIBOFLAVINSYNDEAM-RXN)
   no enzyme is linked to this step in the database
3. 5-amino-6-(5-phospho-D-ribosylamino)uracil + NADPH + H+ => 5-amino-6-(5-phospho-D-ribitylamino)uracil + NADP+ (EC 1.1.1.193; RIBOFLAVINSYNREDUC-RXN)
   enzyme: Riboflavin biosynthesis protein ribD, encoded by SGN-U570354
4. 5-amino-6-(5-phospho-D-ribitylamino)uracil + H2O => 5-amino-6-(D-ribitylamino)uracil + phosphate (EC 3.1.3.104; RIBOPHOSPHAT-RXN)
   no enzyme is linked to this step in the database
5. D-ribulose 5-phosphate => H+ + formate + 1-deoxy-L-glycero-tetrulose 4-phosphate (EC 4.1.99.12; DIOHBUTANONEPSYN-RXN)
   no enzyme is linked to this step in the database
6. 5-amino-6-(D-ribitylamino)uracil + 1-deoxy-L-glycero-tetrulose 4-phosphate => H+ + 6,7-dimethyl-8-(1-D-ribityl)lumazine + phosphate + 2 H2O (EC 2.5.1.78; LUMAZINESYN-RXN)
   enzyme: 6,7-dimethyl-8-ribityllumazine synthase, encoded by SGN-U566819, SGN-U566818
   follows step 4
7. H+ + 2 6,7-dimethyl-8-(1-D-ribityl)lumazine => 5-amino-6-(D-ribitylamino)uracil + riboflavin (EC 2.5.1.9; RIBOFLAVIN-SYN-RXN)
   enzyme: riboflavin synthase, encoded by SGN-U582211
8. ATP + riboflavin => FMN + ADP + H+ (EC 2.7.1.26; RIBOFLAVINKIN-RXN)
   enzyme: riboflavin kinase/FMN hydrolase, encoded by SGN-U572848, SGN-U572850
9. FMN + ATP + H+ <=> FAD + diphosphate (EC 2.7.7.2; FADSYN-RXN)
   enzyme: FAD synthetase, encoded by SGN-U565112, SGN-U565113
   enzyme: FMN adenylyltransferase, encoded by SGN-U594978, SGN-U574218

Genes (15): SGN-U583795, SGN-U575498, SGN-U570872, SGN-U584725, SGN-U566291, SGN-U570354, SGN-U566819, SGN-U566818, SGN-U582211, SGN-U572848, SGN-U572850, SGN-U565112, SGN-U594978, SGN-U574218, SGN-U565113
